Organism: Lentilactobacillus buchneri ATCC 4005, genome GCF_018314255.1 (Bacilli); 6 of 13 orthologous groups of one pathway present.

- PanE, Ketopantoate reductase (COG1893; EC 1.1.1.169): KE627_RS04450 (WP_056938630.1, 342 aa), KE627_RS05200 (WP_013727026.1, 333 aa), KE627_RS06320 (WP_013729058.1, 338 aa)
- GadA, Aspartate 1-decarboxylase (COG0076; EC 4.1.1.11): KE627_RS05610 (WP_013726954.1, 482 aa)
- CoaA, Pantothenate kinase (COG1072; EC 2.7.1.33): KE627_RS03185 (WP_056939171.1, 309 aa)
- CoaBC, Phosphopantothenoylcysteine synthetase (COG0452; EC 4.1.1.36;EC 6.3.2.5): KE627_RS11780 (WP_056938622.1, 403 aa)
- CoaD, Phosphopantetheine adenylyltransferase (COG0669; EC 2.7.7.3): KE627_RS09720 (WP_013727567.1, 159 aa)
- CoaE, Dephospho-CoA kinase (COG0237; EC 2.7.1.24): KE627_RS00380 (WP_013728018.1, 196 aa)
Not found in this genome: PanB (COG0413), PanD (COG0853), PanC (COG0414), aPPS (COG1701), PanK (COG5146), PoK (COG1829), CAB4 (COG1019)

Pathway or system: Pantothenate/CoA biosynthesis.
